EMBL GEMs Nonomuraea candida NRRL B 24552: Fatty Acid Degradation
Organism: Nonomuraea candida NRRL B 24552
3 reactions and 8 genes.
The model file names no subsystems; reactions are grouped by the subsystem or pathway that their identifiers have in BiGG, VMH, KEGG or MetaCyc, so a group may be only a fragment of its pathway.

- Crotonoyl-CoA + H+ + NADH => Butanoyl-CoA + NAD+ in the cytosol. Acyl-CoA dehydrogenase (butanoyl-CoA) (EC 1.3.99.2), encoded by WP_043620094.1 or WP_043620802.1 or WP_043629449.1.
- H+ + Trans-Hex-2-enoyl-CoA + NADH => Hexanoyl-CoA (n-C6:0CoA) + NAD+ in the cytosol. Acyl-CoA dehydrogenase (hexanoyl-CoA) (EC 1.3.1.44), encoded by WP_043620802.1.
- ATP + CoA + Tetradecanoate (n-C14:0) => AMP + Diphosphate + Tetradecanoyl-CoA (n-C14:0CoA) in the cytosol. Fatty acid  CoA ligase  tetradecanoate, encoded by WP_043623897.1 or WP_043630074.1 or WP_043641166.1 or WP_052422753.1 or WP_052423222.1.

Genes: WP_043620094.1, WP_043620802.1, WP_043629449.1, WP_043623897.1, WP_043630074.1, WP_043641166.1, WP_052422753.1, WP_052423222.1